Protein lipoylation via endogenous pathway in Nitrosomonas mobilis

Class: Protein modification. Proteins placed by automatic annotation (unreviewed entries).

Sub-pathway: protein N(6)-(lipoyl)lysine from octanoyl-[acyl-carrier-protein]
Step 1 of 2: lipoyl(octanoyl) transferase (EC 2.3.1.181). Genes: lipB (NSMM_400018, A0A1G5SFC1)
  octanoyl-[ACP] + L-lysyl-[protein] = N(6)-octanoyl-L-lysyl-[protein] + holo-[ACP] + H(+) [RHEA:17665]
Step 2 of 2: lipoyl synthase (EC 2.8.1.8). Genes: lipA (NSMM_400019, A0A1G5SG69)
  [[Fe-S] cluster scaffold protein carrying a second [4Fe-4S](2+) cluster] + N(6)-octanoyl-L-lysyl-[protein] + 2 oxidized [2Fe-2S]-[ferredoxin] + 2 S-adenosyl-L-methionine + 4 H(+) = [[Fe-S] cluster scaffold protein] + N(6)-[(R)-dihydrolipoyl]-L-lysyl-[protein] + 4 Fe(3+) + 2 hydrogen sulfide + 2 5'-deoxyadenosine + 2 L-methionine + 2 reduced [2Fe-2S]-[ferredoxin] [RHEA:16585]
